# Carbon fixation pathways in prokaryotes - Halostagnicola larsenii
KEGG pathway hlr00720
Organism: Halostagnicola larsenii (Prokaryotes > Archaea > Methanobacteriota > Halostagnicola)
Projected from a reference pathway through KEGG orthologs, so not all of it need apply to this organism.
Class: Metabolism > Energy metabolism

Carbon fixation is an important pathway for autotrophs living in various environments. Plants and cyanobacteria fix CO2 as organic compounds using solar energy mainly by the reductive pentose phosphate cycle (also called Calvin cycle, Calvin-Benson cycle, or Calvin-Benson-Bassham cycle). There are, at least, five additional carbon fixation pathways known to exist in autotrophic bacteria and archaea, which differ in reducing compounds, energy source, and oxygen sensitivity of enzymes. (i) The reductive citric acid cycle (Arnon-Buchanan cycle) is found in microaerophiles and anaerobes, such as green sulfur bacteria. In one complete turn of this cycle, four molecules of CO2 are fixed by the enzymes that are sensitive to oxygen, resulting in the production of one molecule of oxaloacetate, which is itself an intermediate of the cycle. (ii) The reductive acetyl-CoA pathway (Wood-Ljungdahl pathway) is found in strictly anaerobic bacteria and archaea (Proteobacteria, Planctomycetes, Spirochaetes, and Euryarchaeota), some of which are methane-forming. A bifunctional enzyme, carbon monoxide dehydrogenase/acetyl-CoA synthase, catalyzes the reactions from CO2 to CO and from CO2 to a methyl group, and then to generate acetyl-CoA. (iii) The 3-hydroxypropionate bicycle is found in some green non-sulphur bacteria of the family Chloroflexaceae. In one complete turn of this bicycle, three molecules of bicarbonate are converted into one molecule of pyruvate. In addition, this bicycle provides the secondary benefit of useful intermediates for biosynthesis: acetyl-CoA, glyoxylate, and succinyl-CoA. (iv) The hydroxypropionate-hydroxybutyrate cycle is found in aerobic Crenarchaeota, Acidianus, Metallosphaera, and Sulfolobales. Some of the intermediates and the carboxylation reactions are the same as in the 3-hydroxypropionate bicycle. One complete turn of this cycle generates two molecules of acetyl-CoA, one of which is reutilized in the the cycle and the other is removed for cell material biosynthesis. (v) The dicarboxylate-hydroxybutyrate cycle was named after its intermediates: succinate (a kind of dicarboxylate) and hydroxybutyrate. This cycle has been found only in Ignicoccus hospitals, a strictly anaerobic hyperthermophilic archaea. Recent genome study suggests that this cycle may exist in Desulfurococcales (to which Ignicoccus belongs) and Thermoproteales (a taxon close to the origin of archaea). The first half of the cycle, from acetyl-CoA to succinate-CoA, corresponds to the reductive citric acid cycle and the latter half of the cycle, from succinate-CoA to two molecules of acetyl-CoA, corresponds to the hydroxypropionate-hydroxybutyrate cycle.

Reductive citrate cycle (Arnon-Buchanan cycle) (module M00173, partly present)
1) Acetyl-CoA => Pyruvate. 2 Reduced ferredoxin + Acetyl-CoA + CO2 + 2 H+ <=> 2 Oxidized ferredoxin + Pyruvate + CoA (R01196, EC 1.2.7.1, 1.2.7.11). Catalysed by pyruvate ferredoxin oxidoreductase alpha subunit: HALLA_10420; pyruvate ferredoxin oxidoreductase beta subunit: HALLA_10415; 2-oxoglutarate/2-oxoacid ferredoxin oxidoreductase subunit alpha: HALLA_12705; 2-oxoglutarate/2-oxoacid ferredoxin oxidoreductase subunit beta: HALLA_12700.
2) Pyruvate => Phosphoenolpyruvate. ATP + Pyruvate + H2O <=> AMP + Phosphoenolpyruvate + Orthophosphate (R00199, EC 2.7.9.2). Catalysed by pyruvate, water dikinase: HALLA_07905.
3) Phosphoenolpyruvate => Oxaloacetate. Orthophosphate + Oxaloacetate <=> H2O + Phosphoenolpyruvate + CO2 (R00345, EC 4.1.1.31). Catalysed by phosphoenolpyruvate carboxylase: HALLA_14155.
4) Oxaloacetate => (S)-Malate. (S)-Malate + NAD+ <=> Oxaloacetate + NADH + H+ (R00342, EC 1.1.1.37). Catalysed by malate dehydrogenase: HALLA_01995, HALLA_19555, HALLA_19880.
5) (S)-Malate <=> Fumarate. (S)-Malate <=> Fumarate + H2O (R01082, EC 4.2.1.2). Catalysed by fumarate hydratase, class II: HALLA_12300.
6) Fumarate <=> Succinate. Quinone + Succinate <=> Hydroquinone + Fumarate (R02164, EC 1.3.5.1). Catalysed by succinate dehydrogenase flavoprotein subunit: HALLA_09180; succinate dehydrogenase iron-sulfur subunit: HALLA_09175; succinate dehydrogenase cytochrome b subunit: HALLA_09165; succinate dehydrogenase membrane anchor subunit: HALLA_09170.
7) Succinate => Succinyl-CoA. ATP + Succinate + CoA <=> ADP + Orthophosphate + Succinyl-CoA (R00405, EC 6.2.1.5). Catalysed by succinyl-CoA synthetase alpha subunit: HALLA_13575; succinyl-CoA synthetase beta subunit: HALLA_13570.
8) Succinyl-CoA => 2-Oxoglutarate. 2 Reduced ferredoxin + Succinyl-CoA + CO2 + 2 H+ <=> 2 Oxidized ferredoxin + 2-Oxoglutarate + CoA (R01197, EC 1.2.7.11, 1.2.7.3). Catalysed by 2-oxoglutarate/2-oxoacid ferredoxin oxidoreductase subunit alpha: HALLA_12705; 2-oxoglutarate/2-oxoacid ferredoxin oxidoreductase subunit beta: HALLA_12700.
9) 2-Oxoglutarate => Isocitrate. Isocitrate + NADP+ <=> 2-Oxoglutarate + CO2 + NADPH + H+ (R00267, EC 1.1.1.42). Catalysed by isocitrate dehydrogenase: HALLA_06555.
10) Isocitrate => cis-Aconitate. Isocitrate <=> cis-Aconitate + H2O (R01900, EC 4.2.1.3). Catalysed by aconitate hydratase: HALLA_16395.
11) cis-Aconitate => Citrate. Citrate <=> cis-Aconitate + H2O (R01325, EC 4.2.1.3). Catalysed by aconitate hydratase: HALLA_16395.
12) Citrate => (3S)-Citryl-CoA. Reaction R01322. No gene is listed for this step.
13) (3S)-Citryl-CoA => Oxaloacetate + Acetyl-CoA. Reaction R00354. No gene is listed for this step.

Dicarboxylate-hydroxybutyrate cycle (module M00374, partly present)
1) Acetyl-CoA => Pyruvate. Reaction R01196 (HALLA_10420, HALLA_10415, HALLA_12705, HALLA_12700), as in step 1 of module M00173.
2) Pyruvate => Phosphoenolpyruvate. Reaction R00199 (HALLA_07905), as in step 2 of module M00173.
3) Phosphoenolpyruvate => Oxaloacetate. Reaction R00345 (HALLA_14155), as in step 3 of module M00173.
4) Oxaloacetate => (S)-Malate. Reaction R00342 (HALLA_01995, HALLA_19555, HALLA_19880), as in step 4 of module M00173.
5) (S)-Malate <=> Fumarate. Reaction R01082 (HALLA_12300), as in step 5 of module M00173.
6) Fumarate <=> Succinate. Reaction R02164 (HALLA_09180, HALLA_09175, HALLA_09165, HALLA_09170), as in step 6 of module M00173.
7) Succinate => Succinyl-CoA. Reaction R00405 (HALLA_13575, HALLA_13570), as in step 7 of module M00173.
8) Succinyl-CoA => Succinate semialdehyde. Reaction R09280. No gene is listed for this step.
9) Succinate semialdehyde => 4-Hydroxybutanoic acid. Reaction R09281. No gene is listed for this step.
10) 4-Hydroxybutanoic acid => 4-Hydroxybutyryl-CoA. Reaction R09279. No gene is listed for this step.
11) 4-Hydroxybutyryl-CoA => Crotonoyl-CoA. Reaction R10782. No gene is listed for this step.
12) Crotonoyl-CoA => (S)-3-Hydroxybutanoyl-CoA. (S)-3-Hydroxybutanoyl-CoA <=> Crotonoyl-CoA + H2O (R03026, EC 4.2.1.17). Catalysed by enoyl-CoA hydratase / 3-hydroxyacyl-CoA dehydrogenase: HALLA_01895, HALLA_04745, HALLA_09820, HALLA_15220.
13) (S)-3-Hydroxybutanoyl-CoA => Acetoacetyl-CoA. (S)-3-Hydroxybutanoyl-CoA + NAD+ <=> Acetoacetyl-CoA + NADH + H+ (R01975, EC 1.1.1.35). Catalysed by enoyl-CoA hydratase / 3-hydroxyacyl-CoA dehydrogenase: HALLA_01895, HALLA_04745, HALLA_09820, HALLA_15220.
14) Acetoacetyl-CoA => Acetyl-CoA. 2 Acetyl-CoA <=> CoA + Acetoacetyl-CoA (R00238, EC 2.3.1.9). Catalysed by acetyl-CoA C-acetyltransferase: HALLA_01950, HALLA_02265, HALLA_02545, HALLA_04740, HALLA_07960, HALLA_10925.

Further reactions
- Acetyl-CoA => Malonyl-CoA. ATP + Acetyl-CoA + HCO3- <=> ADP + Orthophosphate + Malonyl-CoA (R00742, EC 6.4.1.2). Catalysed by acetyl-CoA carboxylase biotin carboxyl carrier protein: HALLA_20720.
- (S)-Methylmalonyl-CoA => (R)-Methylmalonyl-CoA. (R)-Methylmalonyl-CoA <=> (S)-Methylmalonyl-CoA (R02765, EC 5.1.99.1). Catalysed by methylmalonyl-CoA/ethylmalonyl-CoA epimerase: HALLA_02585, HALLA_12720.
- (R)-Methylmalonyl-CoA <=> Succinyl-CoA (R00833, EC 5.4.99.2). Catalysed by methylmalonyl-CoA mutase, N-terminal domain: HALLA_13680, HALLA_20150; methylmalonyl-CoA mutase, C-terminal domain: HALLA_07610.
- L-erythro-3-Methylmalyl-CoA => 2-Methylfumaryl-CoA. L-erythro-3-Methylmalyl-CoA <=> 2-Methylfumaryl-CoA + H2O (R05076, EC 4.2.1.148). Catalysed by 2-methylfumaryl-CoA hydratase: HALLA_10840.
- 10-Formyltetrahydrofolate => 5,10-Methenyltetrahydrofolate. 5,10-Methenyltetrahydrofolate + H2O <=> 10-Formyltetrahydrofolate + H+ (R01655, EC 3.5.4.9). Catalysed by methylenetetrahydrofolate dehydrogenase (NADP+) / methenyltetrahydrofolate cyclohydrolase: HALLA_02070, HALLA_10985.
- 5,10-Methenyltetrahydrofolate => 5,10-Methylenetetrahydrofolate. 5,10-Methylenetetrahydrofolate + NADP+ <=> 5,10-Methenyltetrahydrofolate + NADPH (R01220, EC 1.5.1.5). Catalysed by methylenetetrahydrofolate dehydrogenase (NADP+) / methenyltetrahydrofolate cyclohydrolase: HALLA_02070, HALLA_10985.
- 5,10-Methylenetetrahydrofolate => 5-Methyltetrahydrofolate. 5-Methyltetrahydrofolate + NAD+ <=> 5,10-Methylenetetrahydrofolate + NADH + H+ (R07168, EC 1.5.1.54). Catalysed by methylenetetrahydrofolate reductase (NADH): HALLA_02045.
- Acetate => Acetyl-CoA. ATP + Acetate + CoA <=> AMP + Diphosphate + Acetyl-CoA (R00235, EC 6.2.1.1). Catalysed by acetyl-CoA synthetase: HALLA_01220, HALLA_01900, HALLA_07540, HALLA_09260, HALLA_09275.

Compounds on the reference map, across all species
CO2; Pyruvate; Acetyl-CoA; 2-Oxoglutarate; Acetate; Oxaloacetate; Succinate; Glyoxylate; Formate; Phosphoenolpyruvate; Malonyl-CoA; Succinyl-CoA; Propanoyl-CoA; Tetrahydrofolate; Fumarate; 5,10-Methylenetetrahydrofolate; (S)-Malate; Citrate; 3-Oxopropanoate; Acetyl phosphate; Succinate semialdehyde; 10-Formyltetrahydrofolate; CO; HCO3-; Isocitrate; Acetoacetyl-CoA; cis-Aconitate; 5-Methyltetrahydrofolate; 5,10-Methenyltetrahydrofolate; (3S)-Citryl-CoA; (S)-Methylmalonyl-CoA; Crotonoyl-CoA; Propenoyl-CoA; 4-Hydroxybutanoic acid; (3S)-Citramalyl-CoA; 3-Hydroxypropanoate; (S)-3-Hydroxybutanoyl-CoA; (R)-Methylmalonyl-CoA; L-Malyl-CoA; 3-Hydroxypropionyl-CoA; L-erythro-3-Methylmalyl-CoA; 2-Methylfumaryl-CoA; 4-Hydroxybutyryl-CoA; 3-Methylfumaryl-CoA

Related pathways
- Carbon fixation by Calvin cycle
